Organism: Roseivivax marinus TCYB24, genome GCF_022410435.1 (Alphaproteobacteria); 20 of 21 orthologous groups of one pathway present.

- RpsA, Ribosomal protein S1 (COG0539): LVO79_RS01520 (WP_240094073.1, 554 aa)
- RpsB, Ribosomal protein S2 (COG0052): LVO79_RS08075 (WP_043841229.1, 263 aa)
- RpsC, Ribosomal protein S3 (COG0092): LVO79_RS03320 (WP_043845683.1, 235 aa)
- RpsD, Ribosomal protein S4 or related protein (COG0522): LVO79_RS01245 (WP_043842896.1, 206 aa)
- RpsE, Ribosomal protein S5 (COG0098): LVO79_RS03390 (WP_043845709.1, 196 aa)
- RpsF, Ribosomal protein S6 (COG0360): LVO79_RS07565 (WP_043841374.1, 117 aa)
- RpsG, Ribosomal protein S7 (COG0049): LVO79_RS03270 (WP_043846675.1, 156 aa)
- RpsH, Ribosomal protein S8 (COG0096): LVO79_RS03375 (WP_043845703.1, 130 aa)
- RpsI, Ribosomal protein S9 (COG0103): LVO79_RS06355 (WP_043841655.1, 163 aa)
- RpsJ, Ribosomal protein S10 (COG0051): LVO79_RS03285 (WP_043773807.1, 102 aa)
- RpsK, Ribosomal protein S11 (COG0100): LVO79_RS03435 (WP_043845728.1, 131 aa)
- RpsL, Ribosomal protein S12 (COG0048): LVO79_RS03265 (WP_043846677.1, 123 aa)
- RpsM, Ribosomal protein S13 (COG0099): LVO79_RS03430 (WP_043845726.1, 122 aa)
- RpsN, Ribosomal protein S14 (COG0199): LVO79_RS03370 (WP_043845701.1, 101 aa)
- RpsO, Ribosomal protein S15P/S13E (COG0184): LVO79_RS13940 (WP_043846542.1, 89 aa)
- RpsP, Ribosomal protein S16 (COG0228): LVO79_RS00605 (WP_043842718.1, 124 aa)
- RpsQ, Ribosomal protein S17 (COG0186): LVO79_RS03350 (WP_043845694.1, 108 aa)
- RpsR, Ribosomal protein S18 (COG0238): LVO79_RS07560 (WP_010139260.1, 75 aa)
- RpsS, Ribosomal protein S19 (COG0185): LVO79_RS03310 (WP_043845679.1, 92 aa)
- RpsT, Ribosomal protein S20 (COG0268): LVO79_RS18195 (WP_043845053.1, 88 aa)
Not found in this genome: RpsU (COG0828)

Pathway or system: Ribosome 30S subunit.
